Organism: Paramagnetospirillum magneticum AMB-1. Proteins placed by automatic annotation (unreviewed entries).

Sub-pathway: alpha-ribazole from 5,6-dimethylbenzimidazole
Step 1 of 2: nicotinate-nucleotide--dimethylbenzimidazole phosphoribosyltransferase (EC 2.4.2.21). Genes: cobT (amb0542, Q2W9X9)
  5,6-dimethylbenzimidazole + nicotinate beta-D-ribonucleotide = alpha-ribazole 5'-phosphate + nicotinate + H(+) [RHEA:11196]

Pathway: alpha-ribazole biosynthesis (nucleoside biosynthesis) in Paramagnetospirillum magneticum AMB-1.
